Organism: Nyctiprogne leucopyga. Proteins placed by automatic annotation (unreviewed entries).

Member: thymidylate synthase (EC 2.1.1.45). Genes: Tyms (NYCLEU_R03740, A0A7L4BW56)
  dUMP + (6R)-5,10-methylene-5,6,7,8-tetrahydrofolate = 7,8-dihydrofolate + dTMP [RHEA:12104]

Pathway: dTTP biosynthesis (pyrimidine metabolism) in Nyctiprogne leucopyga.
